Oxidative phosphorylation in Sphingomonas horti

Class: Energy metabolism. Proteins placed by automatic annotation (unreviewed entries).

Member: cytochrome-c oxidase (EC 7.1.1.9). Genes: ctaD (GON01_02240, A0A6I4IZB9), ctaD (GON01_07245, A0A6I4IZX0), ccoN (GON01_07900, A0A6I4J0P5), ctaD (GON01_10365, A0A6I4J219), ctaD (GON01_13265, A0A6I4J480)
  4 Fe(II)-[cytochrome c] + O2 + 8 H(+)(in) = 4 Fe(III)-[cytochrome c] + 2 H2O + 4 H(+)(out) [RHEA:11436]
Other members. Genes: ccoP (GON01_07885, A0A6I4J183)
